MapMan bin: RNA biosynthesis > RNA polymerase II-dependent transcription > transcription elongation > PAF1C transcription initiation and elongation complex > component VIP6/CTR9
Species: Lotus japonicus
Database: MapMan bin assignment (PLAZA 5.0)
Identifier: 15.3.5.1.4
Parent bin: RNA biosynthesis > RNA polymerase II-dependent transcription > transcription elongation > PAF1C transcription initiation and elongation complex

Genes assigned to this bin (1):
- Lj6g0005202
